One subsystem of EMBL GEMs Flavobacterium aquatile LMG 4008, a genome-scale metabolic model of Flavobacterium aquatile LMG 4008: 23 reactions and 21 genes.
The model file names no subsystems; reactions are grouped by the subsystem or pathway that their identifiers have in BiGG, VMH, KEGG or MetaCyc, so a group may be only a fragment of its pathway.

1. Adenylosuccinate synthase, EC 6.3.4.4
   L-Aspartate + GTP + IMP → N6-(1,2-Dicarboxyethyl)-AMP + GDP + 2 H+ + Phosphate  (cytosol)
   Genes: WP_035127546.1

2. Adenylsuccinate lyase, EC 4.3.2.2
   N6-(1,2-Dicarboxyethyl)-AMP ⇌ AMP + Fumarate  (cytosol)
   Genes: WP_035125966.1

3. Adenylosuccinate lyase, EC 4.3.2.2
   (S)-2-[5-Amino-1-(5-phospho-D-ribosyl)imidazole-4-carboxamido]succinate ⇌ 5-Amino-1-(5-Phospho-D-ribosyl)imidazole-4-carboxamide + Fumarate  (cytosol)
   Genes: WP_035125966.1

4. Phosphoribosylaminoimidazolecarboxamide formyltransferase, EC 2.1.2.3
   10-Formyltetrahydrofolate + 5-Amino-1-(5-Phospho-D-ribosyl)imidazole-4-carboxamide ⇌ 5-Formamido-1-(5-phospho-D-ribosyl)imidazole-4-carboxamide + 5,6,7,8-Tetrahydrofolate  (cytosol)
   Genes: WP_035125529.1

5. IMP cyclohydrolase, EC 3.5.4.10
   H2O + IMP ⇌ 5-Formamido-1-(5-phospho-D-ribosyl)imidazole-4-carboxamide  (cytosol)
   Genes: WP_035125529.1

6. Phosphoribosylglycinamide formyltransferase, EC 2.1.2.2
   10-Formyltetrahydrofolate + N1-(5-Phospho-D-ribosyl)glycinamide ⇌ N2-Formyl-N1-(5-phospho-D-ribosyl)glycinamide + H+ + 5,6,7,8-Tetrahydrofolate  (cytosol)
   Genes: WP_035123289.1 or WP_035127713.1

7. Phosphoribosylformylglycinamidine synthase, EC 6.3.5.3
   ATP + N2-Formyl-N1-(5-phospho-D-ribosyl)glycinamide + L-Glutamine + H2O → ADP + 2-(Formamido)-N1-(5-phospho-D-ribosyl)acetamidine + L-Glutamate + H+ + Phosphate  (cytosol)
   Genes: WP_035126540.1

8. Phosphoribosylaminoimidazole synthase, EC 6.3.3.1
   ATP + 2-(Formamido)-N1-(5-phospho-D-ribosyl)acetamidine → ADP + 5-amino-1-(5-phospho-D-ribosyl)imidazole + 2 H+ + Phosphate  (cytosol)
   Genes: WP_035124343.1 or WP_035124550.1

9. Aspartate carbamoyltransferase, EC 2.1.3.2
   L-Aspartate + Carbamoyl phosphate → N-Carbamoyl-L-aspartate + H+ + Phosphate  (cytosol)
   Genes: WP_035128607.1

10. Dihydroorotase, EC 3.5.2.3
   (S)-Dihydroorotate + H2O ⇌ N-Carbamoyl-L-aspartate + H+  (cytosol)
   Genes: WP_035124351.1 or WP_035127958.1

11. CTP synthase (glutamine), EC 6.3.4.2
   ATP + L-Glutamine + H2O + UTP → ADP + CTP + L-Glutamate + 2 H+ + Phosphate  (cytosol)
   Genes: WP_035126726.1

12. Dihydoorotic acid dehydrogenase (quinone8)
   (S)-Dihydroorotate + Ubiquinone-8 → Orotate + Ubiquinol-8  (cytosol)
   Genes: WP_035125955.1

13. Orotate phosphoribosyltransferase, EC 2.4.2.10
   Orotidine 5'-phosphate + Diphosphate ⇌ Orotate + 5-Phospho-alpha-D-ribose 1-diphosphate  (cytosol)
   Genes: WP_035126957.1

14. Glutamine phosphoribosyldiphosphate amidotransferase, EC 2.4.2.14
   L-Glutamine + H2O + 5-Phospho-alpha-D-ribose 1-diphosphate → L-Glutamate + Diphosphate + 5-Phospho-beta-D-ribosylamine  (cytosol)
   Genes: WP_035127724.1

15. Phosphoribosylglycinamide synthase, EC 6.3.4.13
   ATP + Glycine + 5-Phospho-beta-D-ribosylamine ⇌ ADP + N1-(5-Phospho-D-ribosyl)glycinamide + H+ + Phosphate  (cytosol)
   Genes: WP_035124550.1

16. GAR transformylase-T, EC 2.1.2.-
   ATP + Formate + N1-(5-Phospho-D-ribosyl)glycinamide → ADP + N2-Formyl-N1-(5-phospho-D-ribosyl)glycinamide + H+ + Phosphate  (cytosol)
   Genes: WP_035123289.1

17. Dihydroorotic acid (menaquinone-8)
   (S)-Dihydroorotate + Menaquinone 8 → Menaquinol 8 + Orotate  (cytosol)
   Genes: WP_035125955.1

18. Dihydoorotic acid dehydrogenase  irreversible, EC 1.3.99.11
   (S)-Dihydroorotate + O2 → Hydrogen peroxide + Orotate  (cytosol)
   Genes: WP_035125955.1

19. IMP dehydrogenase, EC 1.1.1.205
   H2O + IMP + Nicotinamide adenine dinucleotide → H+ + Nicotinamide adenine dinucleotide - reduced + Xanthosine 5'-phosphate  (cytosol)
   Genes: WP_035125963.1 or WP_035127273.1

20. GMP synthase, EC 6.3.5.2
   ATP + L-Glutamine + H2O + Xanthosine 5'-phosphate → AMP + L-Glutamate + GMP + 2 H+ + Diphosphate  (cytosol)
   Genes: WP_035125979.1

21. Guanylate kinase  GMPdATP, EC 2.7.4.8
   DATP + GMP ⇌ DADP + GDP  (cytosol)
   Genes: WP_035127599.1

22. Orotidine-5'-phosphate decarboxylase, EC 4.1.1.23
   H+ + Orotidine 5'-phosphate → CO2 + UMP  (cytosol)
   Genes: WP_035124319.1

23. Phosphoribosylaminoimidazolesuccinocarboxamide synthase, EC 6.3.2.6
   5-amino-1-(5-phospho-D-ribosyl)imidazole-4-carboxylate + L-Aspartate + ATP → (S)-2-[5-Amino-1-(5-phospho-D-ribosyl)imidazole-4-carboxamido]succinate + ADP + H+ + Phosphate  (cytosol)
   Genes: WP_035126645.1

Genes: WP_035125966.1, WP_035127546.1, WP_035125529.1, WP_035128607.1, WP_035126726.1, WP_035125955.1, WP_035124351.1, WP_035127958.1, WP_035123289.1, WP_035127713.1, WP_035127599.1, WP_035127724.1, WP_035125979.1, WP_035125963.1, WP_035127273.1, WP_035124319.1, WP_035126957.1, WP_035124550.1, WP_035124343.1, WP_035126645.1, WP_035126540.1

Subsystem: Purine and Pyrimidine Biosynthesis